Ether lipid metabolism - Corallococcus macrosporus HW-1
KEGG pathway mfu00565
Organism: Corallococcus macrosporus HW-1 (Prokaryotes > Bacteria > Myxococcota > Corallococcus)
The steps and any description are KEGG's general ones. This genome's genes are matched to them by orthology.
Class: Metabolism > Lipid metabolism

Reactions
O-1-Alk-1-enyl-2-acyl-sn-glycero-3-phosphoethanolamine => 2-Acyl-1-(1-alkenyl)-sn-glycero-3-phosphate. O-1-Alk-1-enyl-2-acyl-sn-glycero-3-phosphoethanolamine + H2O <=> 2-Acyl-1-(1-alkenyl)-sn-glycero-3-phosphate + Ethanolamine (R07385, EC 3.1.4.4). Catalysed by phospholipase D1/2: LILAB_12705.
Acylglycerone phosphate => O-Alkylglycerone phosphate. Acylglycerone phosphate + Long-chain alcohol <=> O-Alkylglycerone phosphate + Long-chain acid anion (R04311, EC 2.5.1.26). Catalysed by alkyldihydroxyacetonephosphate synthase: LILAB_00290.
